Malonyl-CoA biosynthesis in Chromobacterium violaceum ATCC 12472

Class: Lipid metabolism. Proteins placed by automatic annotation (unreviewed entries).

Sub-pathway: malonyl-CoA from acetyl-CoA
Step 1 of 1: biotin carboxylase (EC 6.3.4.14). Genes: accC (CV_0985, Q7NZD7)
  N(6)-biotinyl-L-lysyl-[protein] + hydrogencarbonate + ATP = N(6)-carboxybiotinyl-L-lysyl-[protein] + ADP + phosphate + H(+) [RHEA:13501]
Step 1 of 1: acetyl-CoA carboxytransferase (EC 2.1.3.15). Genes: accD (CV_2760, Q7NUE0)
  N(6)-carboxybiotinyl-L-lysyl-[protein] + acetyl-CoA = N(6)-biotinyl-L-lysyl-[protein] + malonyl-CoA [RHEA:54728]
